Thiamine metabolism in Flavobacteriaceae bacterium 3519-10
Subsystem of KBase model GCF_000023725.1, a genome-scale metabolic model of Flavobacteriaceae bacterium 3519-10. It holds 5 reactions and 3 genes.
The model file names no subsystems; reactions are grouped by the subsystem or pathway that their identifiers have in BiGG, VMH, KEGG or MetaCyc, so a group may be only a fragment of its pathway.

1. ATP:thiamine diphosphotransferase, EC 2.7.6.2
   ATP + Thiamin ⇌ AMP + TPP + H+  (cytosol)
   Genes: FIC_RS11205

2. ATP:thiamin-phosphate phosphotransferase, EC 2.7.4.16
   ATP + H+ + Thiamine phosphate ⇌ ADP + TPP  (cytosol)
   Genes: FIC_RS12045 and FIC_RS12050

3. ATP:4-amino-2-methyl-5-phosphomethylpyrimidine phosphotransferase, EC 2.7.4.7
   ATP + H+ + 4-Amino-5-phosphomethyl-2-methylpyrimidine → ADP + 4-Amino-2-methyl-5-diphosphomethylpyrimidine  (cytosol)

4. 2-methyl-4-amino-5-hydroxymethylpyrimidine-diphosphate:4-methyl-5-(2-phosphoethyl)-thiazole 2-methyl-4-aminopyridine-5-methenyltransferase, EC 2.5.1.3
   4-Methyl-5--2-phosphoethyl-thiazole + 4-Amino-2-methyl-5-diphosphomethylpyrimidine → PPi + Thiamine phosphate  (cytosol)

5. 1-Deoxy-D-xylulose-5-phosphate pyruvate-lyase (carboxylating), EC 2.2.1.7
   Pyruvate + H+ + Glyceraldehyde3-phosphate → CO2 + 1-deoxy-D-xylulose5-phosphate  (cytosol)